One subsystem of EMBL GEMs Agrobacterium vitis S4, a genome-scale metabolic model of Agrobacterium vitis S4: 3 reactions and 6 genes.
The model file names no subsystems; reactions are grouped by the subsystem or pathway that their identifiers have in BiGG, VMH, KEGG or MetaCyc, so a group may be only a fragment of its pathway.

1. Alcohol dehydrogenase  glycerol  NADP, EC 1.1.1.72
   D-Glyceraldehyde + H+ + NADPH -> Glycerol + NADP+  (cytosol)
   Genes: WP_012654617.1 or WP_015918330.1

2. Dihydroxyacetone kinase, EC 2.7.1.29
   ATP + Dihydroxyacetone -> ADP + Dihydroxyacetone phosphate + H+  (cytosol)
   Genes: WP_015917184.1

3. D-Glyceraldehyde dehydrogenase, EC 1.2.1.3
   D-Glyceraldehyde + H2O + NAD+ -> (R)-Glycerate + 2 H+ + NADH  (cytosol)
   Genes: WP_012653718.1 or WP_012653801.1 or WP_015916699.1

Genes: WP_012654617.1, WP_015918330.1, WP_015917184.1, WP_012653718.1, WP_012653801.1, WP_015916699.1

Subsystem: Glycerolipid metabolism